AMP biosynthesis via salvage pathway in Anaerobranca gottschalkii DSM 13577

Class: Purine metabolism. Proteins placed by automatic annotation (unreviewed entries).

Sub-pathway: AMP from ADP
Step 1 of 1: adenylate kinase (EC 2.7.4.3). Genes: adk (SAMN03080614_101731, A0A1I0A5L6)
  AMP + ATP = 2 ADP [RHEA:12973]

Sub-pathway: AMP from adenine
Step 1 of 1: adenine phosphoribosyltransferase (EC 2.4.2.7). Genes: apt (SAMN03080614_10263, A0A1I0ARP4)
  AMP + diphosphate = 5-phospho-alpha-D-ribose 1-diphosphate + adenine [RHEA:16609]
